Organism: Secale cereale
Source: MapMan bin assignment (PLAZA 5.0)

Deoxyhypusine synthase (6):
GWHGASIY028159, GWHGASIY033221, GWHGASIY042350, GWHGASIY042741, GWHGASIY042792, GWHGASIY043379

Deoxyhypusine hydroxylase (2):
GWHGASIY034316, GWHGASIY034324

MapMan bin: Protein biosynthesis > translation elongation > eEF5 poly-P/G elongation factor activity > regulatory eEF5 hypusination
Identifier: 17.5.3.2
Parent bin: Protein biosynthesis > translation elongation > eEF5 poly-P/G elongation factor activity
Child terms with annotated genes: Protein biosynthesis > translation elongation > eEF5 poly-P/G elongation factor activity > regulatory eEF5 hypusination > deoxyhypusine synthase (6); Protein biosynthesis > translation elongation > eEF5 poly-P/G elongation factor activity > regulatory eEF5 hypusination > deoxyhypusine hydroxylase (2)
